Organism: Setaria italica
Source: MapMan bin assignment (PLAZA 5.0)

Genes assigned to this bin (1):
- Seita.7G100600

MapMan bin: Nucleotide metabolism > purines > ribonucleotide (RN) anabolism > glycinamide RN transformylase
Identifier: 6.1.1.3
Parent bin: Nucleotide metabolism > purines > ribonucleotide (RN) anabolism
